Xylose Degradation I (SMP0331973, PW337672)

Organism: Bacteroides oleiciplenus YIT 12058
Category: Metabolite Pathway / Metabolic
Propagated by homology from SMP0002117

Summary
Escherichia coli can utilize D-xylose as the sole source of carbon and energy for the cell. A low-affinity proton motive force or a high-affinity ATP-driven (ABC) transport system brings unphosphorylated D-xylose into the cell. Following entry, D-xylose is converted to D-xylulose by an isomerase and then converted to the pentose phosphate pathway intermediate, D-xylulose 5-phosphate via a kinase. D-xylulose 5-phosphate can then enter pathways of metabolism to meet the cells needs.

Proteins
MFS transporter; Xylose isomerase; Carbohydrate kinase

Genes in the diagram
HMPREF9447_00315, xylA, HMPREF9447_00317

Compounds and other labels in the diagram
Adenosine diphosphate; Adenosine triphosphate; D-Xylulose; Hydrogen Ion; Phosphate; Xylulose 5-phosphate; β-D-xylopyranose

Reactions among these elements
1. β-D-xylopyranose <=> D-Xylulose; catalysed by xylose isomerase